7-cyano-7-deazaguanine biosynthesis in Streptomyces griseoruber

Class: Purine metabolism. Proteins placed by automatic annotation (unreviewed entries).

Member: 6-carboxytetrahydropterin synthase (EC 4.1.2.50). Genes: AQJ64_31635 (A0A117R9I9), AQJ64_03310 (A0A117RFQ6)
  7,8-dihydroneopterin 3'-triphosphate + H2O = 6-carboxy-5,6,7,8-tetrahydropterin + triphosphate + acetaldehyde + 2 H(+) [RHEA:27966]
Member: 7-carboxy-7-deazaguanine synthase (EC 4.3.99.3). Genes: queE (AQJ64_31630, A0A101SQR9)
  6-carboxy-5,6,7,8-tetrahydropterin + H(+) = 7-carboxy-7-carbaguanine + NH4(+) [RHEA:27974]
Member: 7-cyano-7-deazaguanine synthase (EC 6.3.4.20). Genes: queC (AQJ64_31625, A0A117R9I5)
  7-carboxy-7-carbaguanine + NH4(+) + 2 ATP = 7-cyano-7-carbaguanine + 2 AMP + 2 diphosphate + 2 H(+) [RHEA:27982]
